Pathway: beta-Lactam resistance - Desertifilum tharense
KEGG pathway dtb01501
Organism: Desertifilum tharense (Prokaryotes > Bacteria > Cyanobacteriota > Desertifilum)
Derived from the reference map by orthology, which does not show that the pathway is active here.
Only part of this genome's gene assignments is listed here.
Class: Human Diseases > Drug resistance: antimicrobial

[Interactions and regulation (reference wiring, genes placed by orthology)]
* BH720_011985 [penP] inhibits beta-Lactam antibiotics.

[Genes]
* BH720_011985: serine hydrolase [K17836; EC 3.5.2.6]
